One subsystem of EMBL GEMs Roseovarius albus CECT 7450, a genome-scale metabolic model of Roseovarius albus CECT 7450: 10 reactions and 9 genes.
The model file names no subsystems; reactions are grouped by the subsystem or pathway that their identifiers have in BiGG, VMH, KEGG or MetaCyc, so a group may be only a fragment of its pathway.

1. Oxoglutarate dehydrogenase (dihydrolipoamide S-succinyltransferase), EC 2.3.1.61
   CoA + S Succinyldihydrolipoamide → Succinyl-CoA + Dihydrolipoamide  (cytosol)
   Genes: WP_085804798.1

2. Succinyl-CoA synthetase (ADP-forming), EC 6.2.1.5
   ATP + CoA + Succinate ⇌ ADP + Phosphate + Succinyl-CoA  (cytosol)
   Genes: WP_085804793.1 and WP_085804795.1

3. Fumarase, EC 4.2.1.2
   Fumarate + H2O ⇌ L-Malate  (cytosol)
   Genes: WP_085804088.1

4. Malate dehydrogenase, EC 1.1.1.37
   L-Malate + NAD+ ⇌ H+ + NADH + Oxaloacetate  (cytosol)
   Genes: WP_085804791.1

5. Citrate synthase, EC 2.3.3.3
   Acetyl-CoA + H2O + Oxaloacetate → Citrate + CoA + H+  (cytosol)
   Genes: WP_085805343.1

6. Aconitase, EC 4.2.1.3
   Citrate ⇌ Isocitrate  (cytosol)
   Genes: WP_085803683.1

7. Aconitase (half-reaction B, Isocitrate hydro-lyase), EC 4.2.1.3
   Cis-Aconitate + H2O ⇌ Isocitrate  (cytosol)
   Genes: WP_085803683.1

8. Isocitrate dehydrogenase (NADP), EC 1.1.1.42
   Isocitrate + NADP+ ⇌ 2-Oxoglutarate + CO2 + NADPH  (cytosol)
   Genes: WP_085805287.1

9. Aconitase (half-reaction A, Citrate hydro-lyase), EC 4.2.1.3
   Citrate ⇌ Cis-Aconitate + H2O  (cytosol)
   Genes: WP_085803683.1

10. Succinate dehydrogenase, EC 1.3.5.1
   FADH2 + Fumarate → FAD + Succinate  (cytosol)
   Genes: WP_085806468.1

Subsystem: Citric Acid Cycle